Organism: Xenopus tropicalis

Ligands in cell-cell communication lists:
cd274: listed by ConnectomeDB2025; inferred from the human pair; PMID 17629517, 18585785, 20587542, 37036990
cd28: listed by ConnectomeDB2025; inferred from the human pair; PMID 17953528
ctla4: listed by ConnectomeDB2025; inferred from the human pair; PMID 17953528

Receptor: cd80